Organism: Pseudomonas saudiphocaensis. Proteins placed by automatic annotation (unreviewed entries).

Sub-pathway: alpha-ribazole from 5,6-dimethylbenzimidazole
Step 1 of 2: nicotinate-nucleotide--dimethylbenzimidazole phosphoribosyltransferase (EC 2.4.2.21). Genes: cobT (BN1079_01788, A0A078LW05)
  5,6-dimethylbenzimidazole + nicotinate beta-D-ribonucleotide = alpha-ribazole 5'-phosphate + nicotinate + H(+) [RHEA:11196]

Pathway: alpha-ribazole biosynthesis (nucleoside biosynthesis) in Pseudomonas saudiphocaensis.
